EMBL GEMs Weeksella virosa DSM 16922: Folate Metabolism
Organism: Weeksella virosa DSM 16922
7 reactions and 5 genes.
The model file names no subsystems; reactions are grouped by the subsystem or pathway that their identifiers have in BiGG, VMH, KEGG or MetaCyc, so a group may be only a fragment of its pathway.

1. Glycolaldehyde dehydrogenase, EC 1.2.1.21
   Glycolaldehyde + H2O + NAD+ → Glycolate + 2 H+ + NADH  (cytosol)

2. 2-amino-4-hydroxy-6-hydroxymethyldihydropteridine diphosphokinase
   ATP + 2 Amino 4 hydroxy 6 hydroxymethyl 7 8 dihydropteridine → AMP + H+ + 2 Amino 4 hydroxy 6 hydroxymethyl 7 8 dihydropteridine diphosphate  (cytosol)
   Genes: WP_013598555.1

3. Dihydropteroate synthase, EC 2.5.1.15
   4-Aminobenzoate + 2 Amino 4 hydroxy 6 hydroxymethyl 7 8 dihydropteridine diphosphate → Dihydropteroate + Diphosphate  (cytosol)
   Genes: WP_013598592.1

4. Methylenetetrahydrofolate dehydrogenase (NADP), EC 1.5.1.5
   5,10-Methylenetetrahydrofolate + NADP+ ⇌ 5,10-Methenyltetrahydrofolate + NADPH  (cytosol)
   Genes: WP_013598159.1

5. Methenyltetrahydrofolate cyclohydrolase, EC 3.5.4.9
   H2O + 5,10-Methenyltetrahydrofolate ⇌ 10-Formyltetrahydrofolate + H+  (cytosol)
   Genes: WP_013598159.1

6. Tetrahydrofolate aminomethyltransferase, EC 2.1.2.10
   H2O + 5,10-Methenyltetrahydrofolate → 5-Formyltetrahydrofolate + H+  (cytosol)
   Genes: WP_013598397.1

7. Aminomethyltransferase, EC 2.1.2.10
   5-Formyltetrahydrofolate + H+ → H2O + 5,10-Methenyltetrahydrofolate  (cytosol)
   Genes: WP_013598004.1

Genes: WP_013598592.1, WP_013598004.1, WP_013598555.1, WP_013598159.1, WP_013598397.1